Organism: Sequoiadendron giganteum
Source: MapMan bin assignment (PLAZA 5.0)

Plastidial pyruvate kinase (2):
SEGI_10923, SEGI_40164

Plastidial pyruvate dehydrogenase complex (8):
SEGI_00381, SEGI_07156, SEGI_07536, SEGI_12347, SEGI_18059, SEGI_22969, SEGI_39603, SEGI_40402

Plastidial synthetase (2):
SEGI_21439, SEGI_29007

Decarboxylase (1):
SEGI_21824

MapMan bin: Lipid metabolism > fatty acid biosynthesis > acetyl-CoA generation
Identifier: 5.1.2
Parent bin: Lipid metabolism > fatty acid biosynthesis
Child terms with annotated genes: Lipid metabolism > fatty acid biosynthesis > acetyl-CoA generation > plastidial pyruvate kinase (2); Lipid metabolism > fatty acid biosynthesis > acetyl-CoA generation > plastidial pyruvate dehydrogenase complex (8); Lipid metabolism > fatty acid biosynthesis > acetyl-CoA generation > plastidial acetyl-CoA synthetase (2); Lipid metabolism > fatty acid biosynthesis > acetyl-CoA generation > malonyl-CoA decarboxylase (1)
